# D-Amino acid metabolism - Marinobacter flavimaris
KEGG pathway mfli00470
Organism: Marinobacter flavimaris (Prokaryotes > Bacteria > other Gammaproteobacteria > Marinobacter)
Genes are placed on KEGG's reference pathway by orthology. The organism may not use every step.
Only part of this genome's gene assignments is listed here.
Class: Metabolism > Metabolism of other amino acids

## Reactions
* L-Alanine <=> D-Alanine (R00401, EC 5.1.1.1). Catalysed by alanine racemase: alr (ACGK9W_00215), alr (ACGK9W_16655).
* D-Glutamate => UDP-N-acetylmuramoyl-L-alanyl-D-glutamate. ATP + UDP-N-acetylmuramoyl-L-alanine + D-Glutamate <=> ADP + Orthophosphate + UDP-N-acetylmuramoyl-L-alanyl-D-glutamate (R02783, EC 6.3.2.9). Catalysed by UDP-N-acetylmuramoylalanine--D-glutamate ligase: murD (ACGK9W_21490).
* L-Glutamate <=> D-Glutamate (R00260, EC 5.1.1.3). Catalysed by glutamate racemase: murI (ACGK9W_01340).
* LL-2,6-Diaminoheptanedioate <=> meso-2,6-Diaminoheptanedioate (R02735, EC 5.1.1.7). Catalysed by diaminopimelate epimerase: dapF (ACGK9W_19675).
* meso-2,6-Diaminoheptanedioate => L-Lysine. meso-2,6-Diaminoheptanedioate <=> L-Lysine + CO2 (R00451, EC 4.1.1.20). Catalysed by diaminopimelate decarboxylase: lysA (ACGK9W_19670).
